Organism: Flavobacterium saccharophilum. Proteins placed by automatic annotation (unreviewed entries).

Sub-pathway: 7,8-diaminononanoate from 8-amino-7-oxononanoate (SAM route)
Step 1 of 1: adenosylmethionine--8-amino-7-oxononanoate transaminase (EC 2.6.1.62). Genes: bioA (SAMN05444366_0272, A0A1M6ZHA7)
  (8S)-8-amino-7-oxononanoate + S-adenosyl-L-methionine = S-adenosyl-4-methylsulfanyl-2-oxobutanoate + (7R,8S)-7,8-diammoniononanoate [RHEA:16861]

Sub-pathway: biotin from 7,8-diaminononanoate
Step 1 of 2: dethiobiotin synthase (EC 6.3.3.3). Genes: bioD (SAMN05444366_0273, A0A1M6ZHW7)
  (7R,8S)-7,8-diammoniononanoate + CO2 + ATP = (4R,5S)-dethiobiotin + ADP + phosphate + 3 H(+) [RHEA:15805]
  (7R,8S)-8-amino-7-(carboxyamino)nonanoate + ATP = (4R,5S)-dethiobiotin + ADP + phosphate + H(+) [RHEA:63684]
Step 2 of 2: biotin synthase (EC 2.8.1.6). Genes: bioB (SAMN05444366_0263, A0A1M6ZGZ7)
  (4R,5S)-dethiobiotin + (sulfur carrier)-SH + 2 reduced [2Fe-2S]-[ferredoxin] + 2 S-adenosyl-L-methionine = (sulfur carrier)-H + biotin + 2 5'-deoxyadenosine + 2 L-methionine + 2 oxidized [2Fe-2S]-[ferredoxin] [RHEA:22060]

Pathway: biotin biosynthesis (cofactor biosynthesis) in Flavobacterium saccharophilum.
